EMBL GEMs Desulfosporosinus orientis DSM 765: Glycolysis / Gluconeogenesis
Organism: Desulfosporosinus orientis DSM 765
21 reactions and 35 genes.
The model file names no subsystems; reactions are grouped by the subsystem or pathway that their identifiers have in BiGG, VMH, KEGG or MetaCyc, so a group may be only a fragment of its pathway.

1. Alcohol dehydrogenase (ethanol, NADP) (ALCD2y), EC 1.1.1.1, 1.1.1.184, 1.1.1.2
   Ethanol + Nicotinamide adenine dinucleotide phosphate ⇌ Acetaldehyde + H+ + Nicotinamide adenine dinucleotide phosphate - reduced  (cytosol)
   Genes: WP_014183108.1 or WP_014185470.1

2. Enolase (ENO), EC 4.2.1.11
   D-Glycerate 2-phosphate ⇌ H2O + Phosphoenolpyruvate  (cytosol)
   Genes: WP_014187633.1

3. Pyruvate kinase (PYK), EC 2.7.1.40
   ADP + H+ + Phosphoenolpyruvate → ATP + Pyruvate  (cytosol)
   Genes: WP_014184447.1 or WP_014185529.1

4. Phosphoenolpyruvate synthase (PPS), EC 2.7.9.2
   ATP + H2O + Pyruvate → AMP + 2 H+ + Phosphoenolpyruvate + Phosphate  (cytosol)
   Genes: WP_014184049.1 or WP_014184275.1 or WP_014184880.1

5. Glycine-cleavage complex (GCCc), EC 1.8.1.4
   Nicotinamide adenine dinucleotide + Dihydrolipolprotein → H+ + Nicotinamide adenine dinucleotide - reduced + Lipoylprotein  (cytosol)
   Genes: WP_014183729.1 or WP_014187036.1 or (WP_014183729.1 and WP_014183733.1 and WP_014187000.1 and WP_014187001.1) or (WP_014183729.1 and WP_014186564.1 and WP_014187000.1 and WP_014187001.1)

6. Hexokinase (D-glucose:ATP) (HEX1), EC 2.7.1.2
   ATP + D-Glucose → ADP + D-Glucose 6-phosphate + H+  (cytosol)
   Genes: WP_014186743.1 or WP_042332276.1

7. Glucose-6-phosphate isomerase (PGI), EC 5.3.1.9
   D-Glucose 6-phosphate ⇌ D-Fructose 6-phosphate  (cytosol)
   Genes: WP_014185662.1

8. Fructose 6-phosphate aldolase (F6PA), EC 4.1.2
   D-Fructose 6-phosphate ⇌ Dihydroxyacetone + Glyceraldehyde 3-phosphate  (cytosol)

9. Fructose-bisphosphate aldolase (FBA), EC 4.1.2.13
   D-Fructose 1,6-bisphosphate ⇌ Dihydroxyacetone phosphate + Glyceraldehyde 3-phosphate  (cytosol)
   Genes: WP_014187719.1

10. Triose-phosphate isomerase (TPI), EC 5.3.1.1
   Dihydroxyacetone phosphate ⇌ Glyceraldehyde 3-phosphate  (cytosol)
   Genes: WP_014187635.1 or WP_014187636.1

11. Glyceraldehyde-3-phosphate dehydrogenase (GAPD), EC 1.2.1.59
   Glyceraldehyde 3-phosphate + Nicotinamide adenine dinucleotide + Phosphate ⇌ 3-Phospho-D-glyceroyl phosphate + H+ + Nicotinamide adenine dinucleotide - reduced  (cytosol)
   Genes: WP_014185530.1

12. Glyceraldehyde-3-phosphate dehydrogenase (NAD(P)+) (phosphorylating) (GAPDi_nadp), EC 1.2.1.59
   3-Phospho-D-glyceroyl phosphate + H+ + Nicotinamide adenine dinucleotide phosphate - reduced → Glyceraldehyde 3-phosphate + Nicotinamide adenine dinucleotide phosphate + Phosphate  (cytosol)
   Genes: WP_014184446.1 or WP_014185530.1

13. Phosphoglycerate kinase (PGK), EC 2.7.2.3
   3-Phospho-D-glycerate + ATP ⇌ 3-Phospho-D-glyceroyl phosphate + ADP  (cytosol)
   Genes: WP_014187636.1

14. Phosphofructokinase (PFK), EC 2.7.1.11
   ATP + D-Fructose 6-phosphate → ADP + D-Fructose 1,6-bisphosphate + H+  (cytosol)
   Genes: WP_014183245.1 or WP_014185663.1

15. Fructose-bisphosphatase (FBP), EC 3.1.3.11
   D-Fructose 1,6-bisphosphate + H2O → D-Fructose 6-phosphate + Phosphate  (cytosol)
   Genes: WP_014187717.1

16. Phosphoglycerate mutase (PGM), EC 5.4.2.12
   D-Glycerate 2-phosphate ⇌ 3-Phospho-D-glycerate  (cytosol)
   Genes: WP_014185655.1 or WP_014186149.1 or WP_014187634.1

17. 1,4-alpha-glucan branching enzyme (glycogen -> bglycogen) (GLBRAN2), EC 2.4.1.18
   Glycogen → Branching glycogen  (cytosol)
   Genes: WP_014184681.1

18. Glycogen debranching enzyme (bglycogen -> glycogen) (GLDBRAN2), EC 2.4.1.18
   Branching glycogen → Glycogen  (cytosol)

19. Glycogen phosphorylase (GLCP)
   Glycogen + Phosphate → D-Glucose 1-phosphate  (cytosol)
   Genes: WP_014184681.1 or WP_042332159.1

20. Glucose-1-phosphate adenylyltransferase (GLGC), EC 2.7.7.27
   ATP + D-Glucose 1-phosphate + H+ → ADPglucose + Diphosphate  (cytosol)
   Genes: WP_014184683.1 or WP_014184684.1 or WP_014187524.1

21. Glycogen synthase (ADPGlc) (GLCS1), EC 2.4.1.21
   ADPglucose → ADP + Glycogen + H+  (cytosol)
   Genes: WP_014184685.1 or WP_014187046.1